cutin biosynthesis

Organism: Oropetium thomaeum
Source: OthomaeumCyc enzyme list, placed on PMN pathways by enzyme name (computationally predicted pathway/genome database)

Identifier: PWY-321
Synonyms: cutin monomer biosynthesis
Pathway class: Epidermal Structures; Fatty Acid and Lipid Biosynthesis
Evidence in the reference record: experimental
References: PMID 18440267, 11493698, 17868380, 16404574

Summary (from the reference record of this pathway):
Above-ground epidermal surfaces of vascular plants are covered by a lipophilic layer known as the cuticle. The cuticle functions as a barrier to control the movement of gas, water and solute, as well as plant pathogens. Plant cuticles are composed of cutin and cuticular wax. Cutin is a polymer comprised of cutin monomers that are attached to each other by an ester linkage. Cutin monomers include C16 and C18 fatty acids and their derivatives, and glycerol. Among the fatty acid derivatives, ω-hydroxy-, polyhydroxy-, and epoxy-fatty acids are typical cutin monomers. α,ω-dicarboxylic acids are signatures of suberin (see suberin monomers biosynthesis), and are generally found in trace level in cutin. However, they count for more than 50% of cutin monomers in Arabidopsis. Among the enzymes characterized for the pathway, the Arabidopsis CYP86A8 and CYP94C1 both catalyze ω:-hydroxylation of fatty acids. However they displayed distinct substrate specificities. While, CYP86A8 was capable hydroxylate palmitate and stearate, but not expoxy fatty acids[PMID 11493698], CYP94C1 more effectively metabolized the latter[PMID 17868380]. A CYP P450 activity detected in soybean also had preference towards fatty acid epoxides.

Steps:
1. oleoyl-CoA + H2O => H+ + oleate + coenzyme A (EC 3.1.2.2; RXN-9666)
   no enzyme is linked to this step in the database
2. oleate + dioxygen + a reduced [NADPH-hemoprotein reductase] => 18-hydroxyoleate + an oxidized [NADPH-hemoprotein reductase] + H2O (EC 1.14.14.80; RXN-16400)
   no enzyme is linked to this step in the database
3. 18-hydroxyoleate + NADP+ => 18-oxo-oleate + NADPH + H+ (EC 1.1.1; RXN-16416)
   enzyme: 18-hydroxyoleate dehydrogenase, encoded by Oropetium_20150105_05908, Oropetium_20150105_01437, Oropetium_20150105_02365, Oropetium_20150105_21670, Oropetium_20150105_27025, Oropetium_20150105_21142
4. 18-oxo-oleate + NADP+ + H2O => α,ω-9Z-octadecenedioate + NADPH + 2 H+ (EC 1.2.1; RXN-16417)
   no enzyme is linked to this step in the database
5. a hydroperoxy-fatty-acyl-[lipid] + oleate => 9,10-epoxystearate + a hydroxy-fatty-acyl-[lipid] (EC 1.11.2.3; RXN-9804)
   no enzyme is linked to this step in the database
   follows step 1
6. 9,10-epoxystearate + dioxygen + a reduced [NADPH-hemoprotein reductase] => 9,10-epoxy-18-hydroxystearate + H2O + an oxidized [NADPH-hemoprotein reductase] (EC 1.14.14.80; RXN-9805)
   no enzyme is linked to this step in the database
7. a hydroperoxy-fatty-acyl-[lipid] + 18-hydroxyoleate => 9,10-epoxy-18-hydroxystearate + a hydroxy-fatty-acyl-[lipid] (EC 1.11.2.3; RXN-1064)
   no enzyme is linked to this step in the database
   follows step 2
8. 9,10-epoxy-18-hydroxystearate + H2O => 9,10,18-trihydroxystearate (EC 3.3.2; RXN-1065)
   no enzyme is linked to this step in the database
   follows step 6
9. 9,10-epoxystearate + H2O => (9R,10S)-dihydroxystearate (EC 3.3.2; RXN-9806)
   no enzyme is linked to this step in the database
   follows step 5
10. (9R,10S)-dihydroxystearate + dioxygen + a reduced [NADPH-hemoprotein reductase] => 9,10,18-trihydroxystearate + H2O + an oxidized [NADPH-hemoprotein reductase] (EC 1.14.14.80; RXN-9807)
   no enzyme is linked to this step in the database
11. palmitoyl-CoA + H2O => H+ + palmitate + coenzyme A (EC 3.1.2.2; PALMITOYL-COA-HYDROLASE-RXN)
   enzyme: palmitoyl-CoA thioesterase, encoded by Oropetium_20150105_13022, Oropetium_20150105_12338, Oropetium_20150105_12339, Oropetium_20150105_06675
12. palmitate + dioxygen + a reduced [NADPH-hemoprotein reductase] => 16-hydroxypalmitate + an oxidized [NADPH-hemoprotein reductase] + H2O (EC 1.14.14.80; RXN-16398)
   no enzyme is linked to this step in the database
13. 16-hydroxypalmitate + NADP+ => H+ + 16-oxo-palmitate + NADPH (EC 1.1.1; RXN-9802)
   enzyme: 16-hydroxypalmitate dehydrogenase, encoded by Oropetium_20150105_05908, Oropetium_20150105_01437, Oropetium_20150105_02365, Oropetium_20150105_21670, Oropetium_20150105_27025, Oropetium_20150105_21142
14. 16-oxo-palmitate + NADP+ + H2O => 2 H+ + hexadecanedioate + NADPH (EC 1.2.1; RXN-9803)
   no enzyme is linked to this step in the database
15. 16-hydroxypalmitate + coenzyme A + ATP => 16-hydroxypalmitoyl-CoA + diphosphate + AMP (EC 6.2.1.3; RXN-16389)
   no enzyme is linked to this step in the database
   follows step 12
16. 16-hydroxypalmitoyl-CoA + NADPH + dioxygen + H+ => 10,16-dihydroxypalmitoyl-CoA + NADP+ + H2O (EC 1.14.13; RXN-1062)
   no enzyme is linked to this step in the database

Genes (10): Oropetium_20150105_05908, Oropetium_20150105_01437, Oropetium_20150105_02365, Oropetium_20150105_21670, Oropetium_20150105_27025, Oropetium_20150105_21142, Oropetium_20150105_13022, Oropetium_20150105_12338, Oropetium_20150105_12339, Oropetium_20150105_06675
